# Crlf1
Organism: Rattus norvegicus (translated from human by orthology)
Evidence: text mining, prediction, high-throughput screens or automatic expansion of pathway diagrams; not curated as such by hand
Identifier: D3ZIV9

Text-mined or predicted regulation:
Transcription factors without a cited paper, each regulates transcription of Crlf1: A0A8I5ZMQ8, Egr1, Fos, Foxp1, Hnf4a, Tfap2c [PAZAR, DoRothEA confidence D]; E2f6, Ep300, Max, Myc, Nfya, Nfyb, Sp2 [ENCODE-distal]; Prdm14, Zbtb7a [ReMap, DoRothEA confidence D]; Suz12 [ENCODE-proximal]